Organism: Plenodomus tracheiphilus IPT5. Proteins placed by automatic annotation (unreviewed entries).

Sub-pathway: formate from formaldehyde (glutathione route)
Step 1 of 3: S-(hydroxymethyl)glutathione synthase (EC 4.4.1.22). Genes: T440DRAFT_470968 (A0A6A7AVX5)
  S-(hydroxymethyl)glutathione = glutathione + formaldehyde [RHEA:22488]

Pathway: formaldehyde degradation (one-carbon metabolism) in Plenodomus tracheiphilus IPT5.
